Organism: Thioalkalivibrio nitratireducens DSM 14787. Proteins placed by automatic annotation (unreviewed entries).

Sub-pathway: sulfite from sulfate
Step 1 of 3: sulfate adenylyltransferase (EC 2.7.7.4). Genes: sat [H] (TVNIR_3614, L0E078)
  sulfate + ATP + H(+) = adenosine 5'-phosphosulfate + diphosphate [RHEA:18133]
Step 2 of 3: adenylyl-sulfate kinase (EC 2.7.1.25). Genes: nodQ [H] (TVNIR_1295, L0DVB6)
  adenosine 5'-phosphosulfate + ATP = 3'-phosphoadenylyl sulfate + ADP + H(+) [RHEA:24152]

Pathway: hydrogen sulfide biosynthesis (sulfur metabolism) in Thioalkalivibrio nitratireducens DSM 14787.
